Organism: Leptospira semungkisensis. Proteins placed by automatic annotation (unreviewed entries).

Sub-pathway: dUMP from dCTP
Step 1 of 1: dCTP deaminase (dUMP-forming) (EC 3.5.4.30). Genes: dcd (EHO59_03080, A0A4R9G686)
  dCTP + 2 H2O = dUMP + NH4(+) + diphosphate [RHEA:19205]

Sub-pathway: dUMP from dCTP (dUTP route)
Step 2 of 2: dUTP diphosphatase (EC 3.6.1.23). Genes: dut (EHO59_13425, A0A4R9FQ59)
  dUTP + H2O = dUMP + diphosphate + H(+) [RHEA:10248]

Pathway: dUMP biosynthesis (pyrimidine metabolism) in Leptospira semungkisensis.
